A KEGG organism pathway
Organism: Priestia aryabhattai (Prokaryotes > Bacteria > Bacilli > Priestia)
Genes are placed on KEGG's reference pathway by orthology. The organism may not use every step.

## Reactions
  OPC8-CoA => trans-2-Enoyl-OPC8-CoA. OPC8-CoA + FAD <=> trans-2-Enoyl-OPC8-CoA + FADH2 (R07888, EC 1.3.3.6). Catalysed by acyl-CoA oxidase: I5S86_25960.
  3-Oxo-OPC8-CoA => OPC6-CoA. OPC6-CoA + Acetyl-CoA <=> CoA + 3-Oxo-OPC8-CoA (R07891, EC 2.3.1.16). Catalysed by acetyl-CoA acyltransferase: I5S86_18880, fadA (I5S86_09180).
  OPC6-CoA => trans-2-Enoyl-OPC6-CoA. OPC6-CoA + FAD <=> trans-2-Enoyl-OPC6-CoA + FADH2 (R07892, EC 1.3.3.6). Catalysed by acyl-CoA oxidase: I5S86_25960.
  3-Oxo-OPC6-CoA => OPC4-CoA. OPC4-CoA + Acetyl-CoA <=> CoA + 3-Oxo-OPC6-CoA (R07895, EC 2.3.1.16). Catalysed by acetyl-CoA acyltransferase: I5S86_18880, fadA.
  OPC4-CoA => trans-2-Enoyl-OPC4-CoA. OPC4-CoA + FAD <=> trans-2-Enoyl-OPC4-CoA + FADH2 (R07896, EC 1.3.3.6). Catalysed by acyl-CoA oxidase: I5S86_25960.
  3-Oxo-OPC4-CoA => (+)-7-Isojasmonic acid CoA. (+)-7-Isojasmonic acid CoA + Acetyl-CoA <=> CoA + 3-Oxo-OPC4-CoA (R07899, EC 2.3.1.16). Catalysed by acetyl-CoA acyltransferase: I5S86_18880, fadA.

## Compounds on the reference map, across all species
Phosphatidylcholine; (9S,13S,15Z)-12-Oxophyto-10,15-dienoate; (9Z,15Z)-(13S)-12,13-Epoxyoctadeca-9,11,15-trienoic acid; (9S,13S,15Z)-12-Oxo-10,11-dihydrophyto-15-enoate; 13(S)-HPOT; (9Z,12Z,15Z)-Octadecatrienoic acid; (-)-Jasmonic acid; 3-Hexenol; Methyl jasmonate; Stearidonic acid; Traumatic acid; Traumatin; 3-Hexenal; 12-Oxo-9(Z)-dodecenoic acid; 13(S)-HOT; (+)-7-Isojasmonic acid; (+)-7-Isomethyljasmonate; Etherolenic acid; Colnelenic acid; 9(S)-HPOT; 9-Oxononanoic acid; 3,6-Nonadienal; 9,10-EOT; 10-OPDA; 9(S)-HOT; OPC8-CoA; trans-2-Enoyl-OPC8-CoA; 3-Oxo-OPC8-CoA; OPC6-CoA; trans-2-Enoyl-OPC6-CoA; 3-Oxo-OPC6-CoA; OPC4-CoA; trans-2-Enoyl-OPC4-CoA; 3-Oxo-OPC4-CoA; (+)-7-Isojasmonic acid CoA; 2(R)-HPOT; 2(R)-HOT; Heptadecatrienal; Norlinolenic acid; Volicitin; 17-Hydroxylinolenic acid; (3Z)-Hex-3-en-1-yl acetate; 9-Hydroxy-12-oxo-10(E),15(Z)-octadecadienoic acid; 9-Hydroxy-12-oxo-15(Z)-octadecenoic acid

The pathway described above: alpha-Linolenic acid metabolism - Priestia aryabhattai
KEGG pathway parh00592
Class: Metabolism > Lipid metabolism
